EMBL GEMs Trueperella bernardiae LCDC 89 0504: Pyruvate metabolism
Organism: Trueperella bernardiae LCDC 89 0504
5 reactions and 5 genes.
The model file names no subsystems; reactions are grouped by the subsystem or pathway that their identifiers have in BiGG, VMH, KEGG or MetaCyc, so a group may be only a fragment of its pathway.

reaction | equation | compartment | EC | gene rule | PMID
Acetate kinase | Acetate + ATP <-> Acetyl phosphate + ADP | cytosol | 2.7.2.15 | WP_062613879.1 | -
Phosphotransacetylase | Acetyl-CoA + Phosphate <-> Acetyl phosphate + CoA | cytosol | 2.3.1.8 | WP_062613880.1 | -
Aldose reductase (acetol) | Acetol + H+ + NADPH -> (S)-Propane-1,2-diol + NADP+ | cytosol | - | - | -
Oxaloacetate decarboxylase | H+ + Oxaloacetate -> CO2 + Pyruvate | cytosol | 4.1.1.3 | WP_062612761.1 | -
Pyruvate formate lyase | CoA + Pyruvate -> Acetyl-CoA + Formate | cytosol | 2.3.1.54 | WP_062614201.1 or (WP_062614201.1 and WP_082661250.1) | -

Genes: WP_062613879.1, WP_062612761.1, WP_062614201.1, WP_082661250.1, WP_062613880.1